Central Metabolism in Kocuria salsicia G1
Subsystem of EMBL GEMs Kocuria salsicia G1, a genome-scale metabolic model of Kocuria salsicia G1. It holds 4 reactions and 5 genes.
The model file names no subsystems; reactions are grouped by the subsystem or pathway that their identifiers have in BiGG, VMH, KEGG or MetaCyc, so a group may be only a fragment of its pathway.

1. Isobutyryl-CoA mutase (IBTMr), EC 5.4.99.13
   Butanoyl-CoA <=> Isobutyryl-CoA  (cytosol)

2. Inositol 2-dehydrogenase (INS2D), EC 1.1.1.18
   Myo-Inositol + NAD+ => H+ + NADH + 2-Inosose  (cytosol)
   Genes: WP_055086515.1

3. 3-oxoacid CoA-transferase (Succinyl-CoA: acetoacetate) (OCOAT1), EC 2.8.3.5
   Acetoacetate + Succinyl-CoA => Acetoacetyl-CoA + Succinate  (cytosol)
   Genes: WP_055084258.1

4. Fumarate reductase / succinate dehydrogenase (irreversible) (periplasmic, membrane potential dissipating) (FRD2rpp)
   Menaquinone 8 [cytosol] + Succinate [cytosol] + 2 H+ [periplasm] => Fumarate [cytosol] + 2 H+ [cytosol] + Menaquinol 8 [cytosol]
   Genes: WP_055086317.1 and WP_055086319.1 and WP_055086321.1

Genes: WP_055086317.1, WP_055086319.1, WP_055086321.1, WP_055086515.1, WP_055084258.1